L-proline degradation into L-glutamate in Grus americana

Class: Amino-acid degradation. Proteins placed by automatic annotation (unreviewed entries).

Sub-pathway: L-glutamate from L-proline
Step 2 of 2: L-glutamate gamma-semialdehyde dehydrogenase (EC 1.2.1.88). Genes: Aldh4a1 (GRUAME_R11988, A0A850UC04)
  L-glutamate 5-semialdehyde + NAD(+) + H2O = L-glutamate + NADH + 2 H(+) [RHEA:30235]
